Organism: Mus musculus (translated from human by orthology)
Modification: phosphorylation
Evidence: text mining, prediction, high-throughput screens or automatic expansion of pathway diagrams; not curated as such by hand; the effect may be indirect

Proteins and sites reported downstream:
1. Gria1: Ser863 [REACH; PMID 31609201]

Upstream protein: Slpi
Protein name: Antileukoproteinase